A KEGG organism pathway
Organism: Serpentinimonas raichei (Prokaryotes > Bacteria > Betaproteobacteria > Serpentinimonas)
Genes are placed on KEGG's reference pathway by orthology. The organism may not use every step.

## Reactions
- Urea => CO2. Urea + H2O <=> CO2 + 2 Ammonia (R00131, EC 3.5.1.5). Catalysed by urease subunit alpha: ureC (SRAA_1945); urease subunit beta: ureB (SRAA_1944); urease subunit gamma: ureA (SRAA_1942).
- Urea => Urea-1-carboxylate. ATP + Urea + HCO3- <=> ADP + Orthophosphate + Urea-1-carboxylate (R00774, EC 6.3.4.6). Catalysed by urea/guanidine carboxylase: SRAA_0219.
- Urea-1-carboxylate => CO2. Urea-1-carboxylate + H2O <=> 2 CO2 + 2 Ammonia (R00005, EC 3.5.1.54). Catalysed by allophanate hydrolase: SRAA_0220.
- Urea => HCO3-. Urea + 2 H2O <=> HCO3- + 2 Ammonia (R13420, EC 3.5.1.5). Catalysed by urease subunit alpha: ureC; urease subunit beta: ureB; urease subunit gamma: ureA.
- ATP + Guanidine + HCO3- <=> ADP + Orthophosphate + Carboxyguanidine (R13626, EC 6.3.4.26). Catalysed by urea/guanidine carboxylase: SRAA_0219.

The pathway described above: Atrazine degradation - Serpentinimonas raichei
KEGG pathway cbaa00791
Class: Metabolism > Xenobiotics biodegradation and metabolism
